Ascorbate and aldarate metabolism - Formosa sediminum
KEGG pathway fop00053
Organism: Formosa sediminum (Prokaryotes > Bacteria > Bacteroidota > Formosa)
Projected from a reference pathway through KEGG orthologs, so not all of it need apply to this organism.
Class: Metabolism > Carbohydrate metabolism

## UDP-GlcA/GalA biosynthesis, UDP-Glc => UDP-GlcA => UDP-GalA (module M00999, complete in this genome)
Step 1: UDP-glucose => UDP-glucuronate. UDP-glucose + H2O + 2 NAD+ <=> UDP-glucuronate + 2 NADH + 2 H+ (R00286, EC 1.1.1.22). Catalysed by UDPglucose 6-dehydrogenase: FNB79_06685.
Step 2: UDP-glucuronate <=> UDP-D-galacturonate (R01385, EC 5.1.3.6). Catalysed by UDP-glucuronate 4-epimerase: FNB79_06690.

## Further reactions
  D-Glucuronolactone <=> D-Glucarate. D-Glucuronolactone + NAD+ + 2 H2O <=> D-Glucarate + NADH + H+ (R02957, EC 1.2.1.3). Catalysed by aldehyde dehydrogenase (NAD+): FNB79_02930.
  2,5-Dioxopentanoate <=> 2-Oxoglutarate. 2,5-Dioxopentanoate + NADP+ + H2O <=> 2-Oxoglutarate + NADPH + H+ (R00264, EC 1.2.1.3). Catalysed by aldehyde dehydrogenase (NAD+): FNB79_02930.

## Modules complete in this genome
  UDP-GlcA/GalA biosynthesis, UDP-Glc => UDP-GlcA => UDP-GalA (M00999)
